Glycerophospholipid metabolism in Aphanothece sacrum FPU1

Class: Membrane lipid metabolism. Proteins placed by automatic annotation (unreviewed entries).

Member: glycerol-3-phosphate dehydrogenase [NAD(P)(+)] (EC 1.1.1.94); glycerol-3-phosphate dehydrogenase (NAD(+)) (EC 1.1.1.8). Genes: gpsA (AsFPU1_2682, A0A401IJB8)
  sn-glycerol 3-phosphate + NAD(+) = dihydroxyacetone phosphate + NADH + H(+) [RHEA:11092]
  sn-glycerol 3-phosphate + NADP(+) = dihydroxyacetone phosphate + NADPH + H(+) [RHEA:11096]
